Nitrotoluene degradation in Slackia isoflavoniconvertens (metagenomic species pangenome msp_0794)
Subsystem of Gut microbiome atlas model msp_0794, a genome-scale metabolic model of Slackia isoflavoniconvertens (metagenomic species pangenome msp_0794). It holds 3 reactions.
The model file names no subsystems; reactions are grouped by the subsystem or pathway that their identifiers have in BiGG, VMH, KEGG or MetaCyc, so a group may be only a fragment of its pathway.

1. rxn07804, EC 1.-.-.-
   2 NADPH + 2 H+ + Trinitrotoluene => H2O + 2 NADP + 4-Hydroxylamino-2,6-dinitrotoluene  (cytosol)

2. rxn07807, EC 1.-.-.-
   2 NADH + 2 H+ + Trinitrotoluene => H2O + 2 NAD + 4-Hydroxylamino-2,6-dinitrotoluene  (cytosol)

3. rxn07832, EC 1.-.-.-
   2 NADH + 2 H+ + Trinitrotoluene <=> H2O + 2 NAD + 2-Hydroxylamino-4,6-dinitrotoluene  (cytosol)